Lysine biosynthesis - Deinococcus maricopensis
KEGG pathway dmr00300
Organism: Deinococcus maricopensis (Prokaryotes > Bacteria > Deinococcota > Deinococcus)
Genes are placed on KEGG's reference pathway by orthology. The organism may not use every step.
Class: Metabolism > Amino acid metabolism

Lysine biosynthesis, mediated by LysW, 2-aminoadipate => lysine (module M00031, complete in this genome):
Step 1: L-2-Aminoadipate => LysW-gamma-L-alpha-aminoadipate. L-2-Aminoadipate + alpha-Aminoadipate carrier protein LysW + ATP <=> LysW-gamma-L-alpha-aminoadipate + ADP + Orthophosphate (R09775, EC 6.3.2.43). Catalysed by [lysine-biosynthesis-protein LysW]---L-2-aminoadipate ligase: Deima_1350.
Step 2: LysW-gamma-L-alpha-aminoadipate => LysW-gamma-L-alpha-aminoadipyl 6-phosphate. LysW-gamma-L-alpha-aminoadipate + ATP <=> LysW-gamma-L-alpha-aminoadipyl 6-phosphate + ADP (R09776, EC 2.7.2.17). Catalysed by [amino group carrier protein]-L-2-aminoadipate/L-glutamate 6-kinase: Deima_1346.
Step 3: LysW-gamma-L-alpha-aminoadipyl 6-phosphate => LysW-gamma-L-alpha-aminoadipate 6-semialdehyde. LysW-gamma-L-alpha-aminoadipyl 6-phosphate + NADPH + H+ <=> LysW-gamma-L-alpha-aminoadipate 6-semialdehyde + NADP+ + Orthophosphate (R09777, EC 1.2.1.103). Catalysed by [amino group carrier protein]-6-phospho-L-2-aminoadipate/5-phospho-L-glutamate reductase: Deima_1349.
Step 4: LysW-gamma-L-alpha-aminoadipate 6-semialdehyde => LysW-gamma-L-lysine. LysW-gamma-L-alpha-aminoadipate 6-semialdehyde + L-Glutamate <=> LysW-gamma-L-lysine + 2-Oxoglutarate (R09778, EC 2.6.1.118). Catalysed by [amino-group carrier protein]-gamma-(L-lysyl/L-ornithyl)-L-glutamate aminotransferase: Deima_2454.
Step 5: LysW-gamma-L-lysine => L-Lysine. LysW-gamma-L-lysine + H2O <=> L-Lysine + alpha-Aminoadipate carrier protein LysW (R09779, EC 3.5.1.130). Catalysed by [amino group carrier protein]-lysine/ornithine hydrolase: Deima_2593.

Lysine biosynthesis, 2-oxoglutarate => 2-oxoadipate (module M00433, complete in this genome):
Step 1: 2-Oxoglutarate + Acetyl-CoA => (R)-2-Hydroxybutane-1,2,4-tricarboxylate. Acetyl-CoA + H2O + 2-Oxoglutarate <=> (R)-2-Hydroxybutane-1,2,4-tricarboxylate + CoA (R00271, EC 2.3.3.14). Catalysed by homocitrate synthase: Deima_1358.
Step 2: (R)-2-Hydroxybutane-1,2,4-tricarboxylate <=> (Z)-But-1-ene-1,2,4-tricarboxylate. (R)-2-Hydroxybutane-1,2,4-tricarboxylate <=> (Z)-But-1-ene-1,2,4-tricarboxylate + H2O (R03444, EC 4.2.1.114). Catalysed by methanogen homoaconitase large subunit: Deima_1355; methanogen homoaconitase small subunit: Deima_1353.
Step 3: (Z)-But-1-ene-1,2,4-tricarboxylate <=> Homoisocitrate. Homoisocitrate <=> (Z)-But-1-ene-1,2,4-tricarboxylate + H2O (R04371, EC 4.2.1.114). Catalysed by methanogen homoaconitase large subunit: Deima_1355; methanogen homoaconitase small subunit: Deima_1353.
Alternative to steps 2-3: (R)-2-Hydroxybutane-1,2,4-tricarboxylate <=> Homoisocitrate (R09720, EC 4.2.1.114). Catalysed by methanogen homoaconitase large subunit: Deima_1355; methanogen homoaconitase small subunit: Deima_1353.
Step 4: Homoisocitrate <=> 2-Oxoadipate. Homoisocitrate + NAD+ <=> 2-Oxoadipate + CO2 + NADH + H+ (R01934, EC 1.1.1.87). Catalysed by homoisocitrate dehydrogenase: Deima_1545.

Further reactions:
2-Oxoadipate <=> L-2-Aminoadipate. L-2-Aminoadipate + 2-Oxoglutarate <=> 2-Oxoadipate + L-Glutamate (R01939, EC 2.6.1.39). Catalysed by 2-aminoadipate transaminase: Deima_0046.
L-Aspartate => 4-Phospho-L-aspartate. ATP + L-Aspartate <=> ADP + 4-Phospho-L-aspartate (R00480, EC 2.7.2.4). Catalysed by aspartate kinase: Deima_1822.
4-Phospho-L-aspartate => L-Aspartate 4-semialdehyde. L-Aspartate 4-semialdehyde + Orthophosphate + NADP+ <=> 4-Phospho-L-aspartate + NADPH + H+ (R02291, EC 1.2.1.11). Catalysed by aspartate-semialdehyde dehydrogenase: Deima_2680.
meso-2,6-Diaminoheptanedioate => L-Lysine. meso-2,6-Diaminoheptanedioate <=> L-Lysine + CO2 (R00451, EC 4.1.1.20). Catalysed by diaminopimelate decarboxylase: Deima_2660.
N-Succinyl-LL-2,6-diaminoheptanedioate => LL-2,6-Diaminoheptanedioate. N-Succinyl-LL-2,6-diaminoheptanedioate + H2O <=> Succinate + LL-2,6-Diaminoheptanedioate (R02734, EC 3.5.1.18). Catalysed by succinyl-diaminopimelate desuccinylase: Deima_0717.
meso-2,6-Diaminoheptanedioate => UDP-N-acetylmuramoyl-L-alanyl-gamma-D-glutamyl-meso-2,6-diaminopimelate. ATP + UDP-N-acetylmuramoyl-L-alanyl-D-glutamate + meso-2,6-Diaminoheptanedioate <=> ADP + Orthophosphate + UDP-N-acetylmuramoyl-L-alanyl-gamma-D-glutamyl-meso-2,6-diaminopimelate (R02788, EC 6.3.2.13). Catalysed by UDP-N-acetylmuramoyl-L-alanyl-D-glutamate--2,6-diaminopimelate ligase: Deima_2825.
UDP-N-acetylmuramoyl-L-alanyl-gamma-D-glutamyl-meso-2,6-diaminopimelate => UDP-N-acetylmuramoyl-L-alanyl-D-glutamyl-6-carboxy-L-lysyl-D-alanyl-D-alanine. ATP + UDP-N-acetylmuramoyl-L-alanyl-gamma-D-glutamyl-meso-2,6-diaminopimelate + D-Alanyl-D-alanine <=> ADP + Orthophosphate + UDP-N-acetylmuramoyl-L-alanyl-D-glutamyl-6-carboxy-L-lysyl-D-alanyl-D-alanine (R04617, EC 6.3.2.10). Catalysed by UDP-N-acetylmuramoyl-tripeptide--D-alanyl-D-alanine ligase: Deima_1654.
L-Homoserine <=> L-Aspartate 4-semialdehyde. L-Homoserine + NAD+ <=> L-Aspartate 4-semialdehyde + NADH + H+ (R01773, EC 1.1.1.3). Catalysed by homoserine dehydrogenase: Deima_1460.
L-Homoserine <=> L-Aspartate 4-semialdehyde. L-Homoserine + NADP+ <=> L-Aspartate 4-semialdehyde + NADPH + H+ (R01775, EC 1.1.1.3). Catalysed by homoserine dehydrogenase: Deima_1460.

Other genes on the map:
Deima_1351: lysine biosynthesis protein LysW [K05826]

Modules complete in this genome:
Lysine biosynthesis, mediated by LysW, 2-aminoadipate => lysine (M00031)
Lysine biosynthesis, 2-oxoglutarate => 2-oxoadipate (M00433)
